Gut microbiome atlas model msp_1329: Lipopolysaccharide biosynthesis
Organism: Veillonella tobetsuensis (metagenomic species pangenome msp_1329)
16 reactions.
The model file names no subsystems; reactions are grouped by the subsystem or pathway that their identifiers have in BiGG, VMH, KEGG or MetaCyc, so a group may be only a fragment of its pathway.

reaction | equation | compartment | EC | gene rule | PMID
2-Dehydro-3-deoxy-D-octonate-8-phosphate | H2O + Phosphoenolpyruvate + D-Arabinose5-phosphate → Phosphate + H+ + 3-Deoxy-D-manno-octulosonate8-phosphate | cytosol | 2.5.1.55, 4.1.2.16 | - | -
3-Deoxy-D-manno-octulosonate-8-phosphate 8-phosphohydrolase | H2O + 3-Deoxy-D-manno-octulosonate8-phosphate → Phosphate + H+ + KDO | cytosol | 3.1.3.45 | - | -
CTP:3-deoxy-D-manno-octulosonate cytidylyltransferase | CTP + KDO → PPi + CMP-KDO | cytosol | 2.7.7.38 | - | -
3-deoxy-D-manno-octulosonic acid transferase | CMP-KDO + Lipid IV(A) ⇌ CMP + KDO-lipid IV(A) | cytosol | 2.-.-.- | - | -
3-deoxy-D-manno-octulosonic acid transferase | CMP-KDO + KDO-lipid IV(A) ⇌ CMP + kdo2-lipid iva | cytosol | 2.-.-.- | - | -
Endotoxin Synthesis (lauroyl transferase) | kdo2-lipid iva + Dodecanoyl-ACP → Lauroyl-KDO2-lipid IV(A) + ACP | cytosol | 2.3.1.- | - | -
sedoheptulose 7-phosphate isomerase | Sedoheptulose7-phosphate ⇌ D-Glycero-D-manno-heptose7-phosphate | cytosol | 5.-.-.- | - | -
D-glycero-D-manno-heptose 7-phosphate kinase | ATP + D-Glycero-D-manno-heptose7-phosphate → ADP + D-Glycero-D-manno-heptose1-7-bisphosphate | cytosol | 2.7.-.-, 2.7.1.- | - | -
D-glycero-D-manno-heptose 1,7-bisphosphate phosphatase | H2O + D-Glycero-D-manno-heptose1-7-bisphosphate → Phosphate + H+ + D-Glycero-D-manno-heptose1-phosphate | cytosol | 3.1.-.- | - | -
D-glycero-D-manno-hepose 1-phosphate adenyltransferase | ATP + D-Glycero-D-manno-heptose1-phosphate ⇌ PPi + ADP-D-glycero-D-manno-heptose | cytosol | 2.7.-.-, 2.7.7.- | - | -
ADP-D-glycero-D-manno-heptose 6-epimerase | ADP-D-glycero-D-manno-heptose ⇌ ADP-L-glycero-D-manno-heptose | cytosol | 5.1.3.20 | - | -
(R)-3-Hydroxytetradecanoly-[acyl-carrier-protein]:UDP-N-acetyl- | UDP-N-acetylglucosamine + HMA → UDP-3-O-(beta-hydroxymyristoyl)-N-acetylglucosamine + ACP | cytosol | 2.3.1.129 | - | -
UDP-3-O-acetylglucosamine deacetylase | H2O + UDP-3-O-(beta-hydroxymyristoyl)-N-acetylglucosamine → Acetate + UDP-3-O-(beta-hydroxymyristoyl)-D-glucosamine | cytosol | 3.5.1.- | - | -
UDP-3-O-(3-hydroxymyristoyl)glucosamine acyltransferase | UDP-3-O-(beta-hydroxymyristoyl)-D-glucosamine + HMA → H+ + UDP-2,3-bis(3-hydroxytetradecanoyl)glucosamine + ACP | cytosol | 2.3.1.- | - | -
UDP-2,3-bis(3-hydroxytetradecanoyl)-beta-D-glucosamine:2,3-bis-(3- | UDP-2,3-bis(3-hydroxytetradecanoyl)glucosamine + Lipid X ⇌ UDP + Lipid A disaccharide | cytosol | 2.4.1.182 | - | -
ATP:2,3,2',3'-tetrakis(3-hydroxytetradecanoyl)-D-glucosaminyl-beta- | ATP + Lipid A disaccharide → ADP + Lipid IV(A) | cytosol | 2.7.1.130 | - | -